Organism: Glycine max
Source: MapMan bin assignment (MapMan store resource 533)

Subgroup 1 (2):
- LOC100808551 (ATG8-interacting protein 1)
- LOC100810535 (uncharacterized LOC100810535)

Subgroup 2 (2):
LOC100778692, LOC100816395

Subgroup 3 (5):
LOC100798869, LOC100803672, LOC100787752, LOC100778543, LOC100793952

Subgroup 4 (5):
LOC100784059 LOC100780532 LOC100777000 LOC100795740 LOC100795411

Reticulophagy (2):
LOC100776843 LOC100807310

MapMan bin: Protein homeostasis > autophagy > phagophore expansion > ATG8-binding cargo receptor activities
Identifier: 19.3.3.1
Parent bin: Protein homeostasis > autophagy > phagophore expansion
Child terms with annotated genes: Protein homeostasis > autophagy > phagophore expansion > ATG8-binding cargo receptor activities > cargo receptor protein (ATI1/2) (2); Protein homeostasis > autophagy > phagophore expansion > ATG8-binding cargo receptor activities > cargo receptor protein (NBR1) (2); Protein homeostasis > autophagy > phagophore expansion > ATG8-binding cargo receptor activities > cargo receptor protein (ATI3) (5); Protein homeostasis > autophagy > phagophore expansion > ATG8-binding cargo receptor activities > cargo receptor protein (PUX7/8/9/13) (5); Protein homeostasis > autophagy > phagophore expansion > ATG8-binding cargo receptor activities > reticulophagy cargo receptor (C53) (2)
